Organism: Zoysia japonica ssp. nagirizaki
Source: MapMan bin assignment (PLAZA 5.0)

Component VPS23 (1):
Zjn_sc00066.1.g00040.1.am.mk

Component VPS28 (3):
Zjn_sc00009.1.g09930.1.am.mk, Zjn_sc00019.1.g01060.1.am.mk, Zjn_sc00040.1.g01780.1.am.mk

Component VPS37 (3):
Zjn_sc00002.1.g12320.1.sm.mkhc, Zjn_sc00002.1.g12310.1.am.mk, Zjn_sc00003.1.g10180.1.sm.mkhc

Auxiliary VPS23-interacting component SH3P2 (1):
Zjn_sc00047.1.g03500.1.am.mkhc

MapMan bin: Vesicle trafficking > endocytic trafficking > ESCRT-mediated sorting > ESCRT-I complex
Identifier: 22.4.1.1
Parent bin: Vesicle trafficking > endocytic trafficking > ESCRT-mediated sorting
Child terms with annotated genes: Vesicle trafficking > endocytic trafficking > ESCRT-mediated sorting > ESCRT-I complex > component VPS23 (1); Vesicle trafficking > endocytic trafficking > ESCRT-mediated sorting > ESCRT-I complex > component VPS28 (3); Vesicle trafficking > endocytic trafficking > ESCRT-mediated sorting > ESCRT-I complex > component VPS37 (3); Vesicle trafficking > endocytic trafficking > ESCRT-mediated sorting > ESCRT-I complex > auxiliary VPS23-interacting component SH3P2 (1)
